1,6-anhydro-N-acetylmuramate degradation in Antarcticimicrobium sediminis

Class: Amino-sugar metabolism. Proteins placed by automatic annotation (unreviewed entries).

Member: anhydro-N-acetylmuramic acid kinase (EC 2.7.1.170). Genes: anmK (E1B25_05535, A0A4R5EZX8)
  1,6-anhydro-N-acetyl-beta-muramate + ATP + H2O = N-acetyl-D-muramate 6-phosphate + ADP + H(+) [RHEA:24952]
